Organism: Davidia involucrata
Source: MapMan bin assignment (PLAZA 5.0)

TKL kinase superfamily (524):
Dinv18028, Dinv26711, Dinv33850, Dinv07386, Dinv27267, Dinv34939, Dinv31298, Dinv20604, Dinv22974, Dinv01667, Dinv42067, Dinv26489, Dinv26542, Dinv43199, Dinv13021, Dinv32322, Dinv40888, Dinv23626, Dinv26477, Dinv16792, Dinv19852, Dinv03951, Dinv17739, Dinv08004, Dinv32488,
Dinv14031, Dinv24110, Dinv06585, Dinv04735, Dinv04003, Dinv07943, Dinv03465, Dinv13176, Dinv14929, Dinv35571, Dinv36484, Dinv25390, Dinv12611, Dinv15257, Dinv40151, Dinv37848, Dinv35858, Dinv42303, Dinv15080, Dinv16405, Dinv43109, Dinv18256, Dinv43353, Dinv13149, Dinv26865,
Dinv19055, Dinv38345, Dinv22940, Dinv41113, Dinv15956, Dinv18412, Dinv32471, Dinv24551, Dinv32898, Dinv20323, Dinv20621, Dinv33129, Dinv27153, Dinv16920, Dinv28788, Dinv06158, Dinv24970, Dinv24817, Dinv15596, Dinv17044, Dinv44905, Dinv41098, Dinv11549, Dinv18096, Dinv37366,
Dinv17360, Dinv02858, Dinv30323, Dinv42166, Dinv27298, Dinv22894, Dinv23693, Dinv15514, Dinv31545, Dinv34366, Dinv38287, Dinv00349, Dinv34091, Dinv27408, Dinv41111, Dinv18240, Dinv33875, Dinv43047, Dinv09478, Dinv12612, Dinv09652, Dinv37268, Dinv42902, Dinv17996, Dinv18107,
Dinv26484, Dinv27255, Dinv08835, Dinv10594, Dinv13019, Dinv42344, Dinv35910, Dinv42914, Dinv27249, Dinv06347, Dinv18402, Dinv19060, Dinv27332, Dinv08634, Dinv42988, Dinv35226, Dinv03463, Dinv33916, Dinv25357, Dinv42989, Dinv03421, Dinv34749, Dinv14775, Dinv01879, Dinv38804,
Dinv25613, Dinv43067, Dinv13590, Dinv31595, Dinv38284, Dinv19282, Dinv20661, Dinv20188, Dinv37246, Dinv37808, Dinv19416, Dinv01662, Dinv15588, Dinv37925, Dinv40693, Dinv30852, Dinv12416, Dinv03369, Dinv16974, Dinv21350, Dinv34278, Dinv22320, Dinv10974, Dinv28894, Dinv38500,
Dinv33892, Dinv16563, Dinv38806, Dinv04800, Dinv16787, Dinv33609, Dinv33237, Dinv27393, Dinv41874, Dinv43806, Dinv41048, Dinv19227, Dinv08978, Dinv36470, Dinv25538, Dinv18643, Dinv43158, Dinv35534, Dinv23935, Dinv41782, Dinv28348, Dinv44611, Dinv42063, Dinv38230, Dinv26983,
Dinv19503, Dinv27250, Dinv06527, Dinv25730, Dinv34922, Dinv39533, Dinv11370, Dinv02508, Dinv41383, Dinv19268, Dinv41225, Dinv24710, Dinv26039, Dinv34283, Dinv04798, Dinv04775, Dinv35752, Dinv06760, Dinv20319, Dinv28927, Dinv13150, Dinv34881, Dinv03457, Dinv18210, Dinv04673,
Dinv36969, Dinv15593, Dinv42473, Dinv36020, Dinv23271, Dinv03467, Dinv10388, Dinv16847, Dinv20129, Dinv40605, Dinv15170, Dinv30138, Dinv09687, Dinv14169, Dinv16025, Dinv21792, Dinv00835, Dinv41538, Dinv12610, Dinv34186, Dinv31379, Dinv04498, Dinv18069, Dinv34064, Dinv01613,
Dinv35246, Dinv17285, Dinv11334, Dinv27253, Dinv09154, Dinv11273, Dinv35840, Dinv28674, Dinv41480, Dinv33689, Dinv33431, Dinv34316, Dinv20136, Dinv43110, Dinv02902, Dinv24116, Dinv37559, Dinv34281, Dinv25346, Dinv12140, Dinv24820, Dinv41346, Dinv27009, Dinv42248, Dinv16777,
Dinv31210, Dinv20134, Dinv41610, Dinv20132, Dinv24806, Dinv33498, Dinv38032, Dinv40180, Dinv43339, Dinv38183, Dinv02510, Dinv41155, Dinv26792, Dinv14137, Dinv12721, Dinv34506, Dinv28832, Dinv41424, Dinv34927, Dinv21849, Dinv41820, Dinv39425, Dinv17151, Dinv12441, Dinv13177,
Dinv16120, Dinv28175, Dinv34369, Dinv34212, Dinv00976, Dinv31865, Dinv00485, Dinv32400, Dinv05137, Dinv23487, Dinv30041, Dinv12624, Dinv17880, Dinv27247, Dinv41106, Dinv40568, Dinv12619, Dinv34488, Dinv28385, Dinv31392, Dinv37680, Dinv15726, Dinv08979, Dinv20005, Dinv03885,
Dinv16960, Dinv09064, Dinv27010, Dinv42070, Dinv40262, Dinv19462, Dinv25392, Dinv35300, Dinv31418, Dinv37974, Dinv20590, Dinv06156, Dinv08332, Dinv27399, Dinv42530, Dinv04448, Dinv30608, Dinv25672, Dinv22344, Dinv34368, Dinv10675, Dinv23534, Dinv17318, Dinv03453, Dinv28540,
Dinv30711, Dinv36412, Dinv42397, Dinv30981, Dinv39582, Dinv41068, Dinv37508, Dinv15164, Dinv08973, Dinv23517, Dinv20128, Dinv28072, Dinv42942, Dinv31209, Dinv25614, Dinv36408, Dinv16993, Dinv08142, Dinv13202, Dinv14697, Dinv24931, Dinv24216, Dinv20492, Dinv35572, Dinv37889,
Dinv18059, Dinv07308, Dinv36971, Dinv17045, Dinv13932, Dinv33127, Dinv22919, Dinv02600, Dinv06748, Dinv02507, Dinv20367, Dinv20842, Dinv32722, Dinv29661, Dinv21864, Dinv21049, Dinv14319, Dinv40452, Dinv39971, Dinv27244, Dinv42414, Dinv26290, Dinv28415, Dinv33841, Dinv29660,
Dinv17867, Dinv04770, Dinv16981, Dinv37737, Dinv42860, Dinv31814, Dinv44283, Dinv43565, Dinv07712, Dinv28515, Dinv42763, Dinv13593, Dinv38282, Dinv35771, Dinv32370, Dinv16795, Dinv26529, Dinv07628, Dinv27933, Dinv28287, Dinv22900, Dinv15760, Dinv39940, Dinv34367, Dinv33572,
Dinv15269, Dinv35570, Dinv37764, Dinv32558, Dinv38868, Dinv20161, Dinv42706, Dinv41287, Dinv25159, Dinv10338, Dinv17359, Dinv27983, Dinv12289, Dinv41057, Dinv43999, Dinv26850, Dinv15595, Dinv34924, Dinv37489, Dinv06574, Dinv16862, Dinv00751, Dinv11403, Dinv37385, Dinv18470,
Dinv11738, Dinv24893, Dinv36468, Dinv08440, Dinv16687, Dinv24091, Dinv00750, Dinv02222, Dinv44714, Dinv26985, Dinv35770, Dinv33831, Dinv41327, Dinv24969, Dinv33549, Dinv38759, Dinv04098, Dinv00091, Dinv14817, Dinv21414, Dinv41056, Dinv25847, Dinv26020, Dinv41906, Dinv34921,
Dinv20156, Dinv28360, Dinv31544, Dinv12166, Dinv14320, Dinv20099, Dinv42805, Dinv33740, Dinv17784, Dinv34177, Dinv26258, Dinv03345, Dinv41781, Dinv40066, Dinv24215, Dinv32864, Dinv37812, Dinv12457, Dinv19256, Dinv11631, Dinv38947, Dinv06586, Dinv26791, Dinv43186, Dinv43296,
Dinv25822, Dinv20550, Dinv08018, Dinv43239, Dinv19680, Dinv39053, Dinv29932, Dinv15304, Dinv16137, Dinv38956, Dinv10734, Dinv19223, Dinv32705, Dinv22918, Dinv25359, Dinv41026, Dinv06855, Dinv33849, Dinv29516, Dinv30391, Dinv16861, Dinv12361, Dinv27251, Dinv42749, Dinv32717,
Dinv40566, Dinv41158, Dinv33353, Dinv43820, Dinv36562, Dinv03469, Dinv16743, Dinv30980, Dinv15310, Dinv27254, Dinv44903, Dinv14383, Dinv43700, Dinv31929, Dinv30612, Dinv30090, Dinv11155, Dinv44219, Dinv00111, Dinv23073, Dinv22707, Dinv10177, Dinv19110, Dinv33839

Kinase (2):
Dinv28866, Dinv44053

Kinase (2):
Dinv30938, Dinv30939

Bifunctional kinase and mRNA endoribonuclease (2):
Dinv28312 Dinv40200

Kinase (4):
Dinv36840, Dinv38620, Dinv43486, Dinv43920

Kinase (9):
Dinv17779, Dinv17091, Dinv08140, Dinv08034, Dinv02203, Dinv18092, Dinv32894, Dinv32895, Dinv24118

Kinase (2):
Dinv22115, Dinv37407

Kinase (2):
Dinv07918, Dinv27370

Kinase (7):
Dinv37130, Dinv29168, Dinv44435, Dinv35552, Dinv18496, Dinv35551, Dinv32653

Kinase (4):
Dinv36675 Dinv36676 Dinv36677 Dinv42256

Kinase (1):
Dinv33024

STE kinase superfamily (61):
Dinv28410 Dinv14934 Dinv11558 Dinv28662 Dinv42349 Dinv11376 Dinv18491 Dinv05711 Dinv29061 Dinv23260 Dinv05465 Dinv37807 Dinv39724 Dinv44532 Dinv24258 Dinv23943 Dinv16741 Dinv07374 Dinv08084 Dinv24357 Dinv05409 Dinv34058 Dinv35229 Dinv26714 Dinv07856
Dinv18295 Dinv08076 Dinv40778 Dinv12272 Dinv05838 Dinv36796 Dinv39885 Dinv13923 Dinv29894 Dinv38412 Dinv35990 Dinv38521 Dinv22248 Dinv20364 Dinv09198 Dinv17760 Dinv33446 Dinv08077 Dinv04839 Dinv12015 Dinv12200 Dinv20197 Dinv35075 Dinv02415 Dinv44501
Dinv36720 Dinv11712 Dinv42165 Dinv10308 Dinv29618 Dinv38930 Dinv41136 Dinv02416 Dinv20595 Dinv02053 Dinv33482

Kinase (1):
Dinv32142

Atypical kinase (3):
Dinv23145, Dinv39175, Dinv41802

Atypical kinase (17):
Dinv26599, Dinv10141, Dinv38466, Dinv34498, Dinv26598, Dinv11875, Dinv02969, Dinv18982, Dinv41010, Dinv10627, Dinv11786, Dinv40469, Dinv19505, Dinv11340, Dinv42708, Dinv22356, Dinv28236

Bifunctional cGMP-dependent kinase and phosphatase (1):
Dinv41647

Tyrosine phosphatase (PTP) superfamily (10):
Dinv08714 Dinv09075 Dinv09076 Dinv09890 Dinv09891 Dinv12903 Dinv29106 Dinv29440 Dinv39753 Dinv41680

Serine/threonine phosphatase superfamily (137):
Dinv01484 Dinv03092 Dinv03513 Dinv03834 Dinv04808 Dinv05474 Dinv05480 Dinv06133 Dinv08736 Dinv09030 Dinv09759 Dinv09810 Dinv10145 Dinv10147 Dinv11005 Dinv11284 Dinv11583 Dinv11737 Dinv12071 Dinv12072 Dinv12105 Dinv12179 Dinv12311 Dinv12418 Dinv12454
Dinv12712 Dinv13112 Dinv14121 Dinv14332 Dinv14613 Dinv14931 Dinv15196 Dinv15368 Dinv15784 Dinv16117 Dinv16268 Dinv16925 Dinv16995 Dinv17052 Dinv17060 Dinv18326 Dinv18459 Dinv18849 Dinv19630 Dinv20189 Dinv20632 Dinv21419 Dinv22387 Dinv23275 Dinv23424
Dinv24069 Dinv24186 Dinv24412 Dinv24661 Dinv24932 Dinv25199 Dinv25378 Dinv25696 Dinv25782 Dinv25938 Dinv26045 Dinv26895 Dinv27045 Dinv27975 Dinv28315 Dinv28695 Dinv29091 Dinv29169 Dinv29546 Dinv29712 Dinv29870 Dinv30093 Dinv30198 Dinv30211 Dinv30360
Dinv30365 Dinv30394 Dinv30827 Dinv30853 Dinv31242 Dinv31383 Dinv31609 Dinv31969 Dinv32887 Dinv32981 Dinv33153 Dinv33184 Dinv33212 Dinv33385 Dinv33542 Dinv34297 Dinv34464 Dinv34644 Dinv35405 Dinv35607 Dinv35684 Dinv35806 Dinv35970 Dinv36377 Dinv36597
Dinv36692 Dinv36795 Dinv37175 Dinv37237 Dinv37329 Dinv37536 Dinv37590 Dinv37888 Dinv37929 Dinv37979 Dinv39238 Dinv39325 Dinv39737 Dinv40141 Dinv40223 Dinv40352 Dinv40800 Dinv41145 Dinv41565 Dinv41663 Dinv41672 Dinv41825 Dinv41870 Dinv41917 Dinv41923
Dinv42348 Dinv42944 Dinv43004 Dinv43093 Dinv43156 Dinv43945 Dinv44277 Dinv44305 Dinv44384 Dinv44407 Dinv44779 Dinv44980

Aspartate phosphatase superfamily (20):
Dinv01848, Dinv03586, Dinv07534, Dinv10323, Dinv10620, Dinv12734, Dinv14838, Dinv17560, Dinv17997, Dinv18817, Dinv19816, Dinv22768, Dinv23116, Dinv28939, Dinv30679, Dinv32296, Dinv34933, Dinv40535, Dinv40846, Dinv41388

Dual-specifity phosphatase families (11):
Dinv44484, Dinv38398, Dinv05857, Dinv23210, Dinv15207, Dinv13736, Dinv31410, Dinv08705, Dinv14740, Dinv25963, Dinv03205

CMGC kinase superfamily (104):
Dinv01760, Dinv04273, Dinv04285, Dinv04304, Dinv04482, Dinv04853, Dinv05505, Dinv06349, Dinv06502, Dinv06505, Dinv07434, Dinv08214, Dinv09405, Dinv10184, Dinv10413, Dinv10619, Dinv10663, Dinv10989, Dinv11046, Dinv11212, Dinv11499, Dinv11949, Dinv12106, Dinv12376, Dinv12557,
Dinv12768, Dinv13302, Dinv13352, Dinv13553, Dinv14213, Dinv14806, Dinv15205, Dinv15601, Dinv16427, Dinv17235, Dinv17998, Dinv18310, Dinv18883, Dinv19150, Dinv19423, Dinv19430, Dinv19456, Dinv20173, Dinv20258, Dinv20585, Dinv21107, Dinv21133, Dinv21565, Dinv21902, Dinv22861,
Dinv23193, Dinv23335, Dinv23392, Dinv23627, Dinv24496, Dinv25154, Dinv25354, Dinv25893, Dinv26404, Dinv26409, Dinv26696, Dinv26915, Dinv28019, Dinv28319, Dinv28840, Dinv28890, Dinv29401, Dinv29602, Dinv29612, Dinv30078, Dinv30328, Dinv31559, Dinv31784, Dinv32352, Dinv32433,
Dinv32507, Dinv32810, Dinv32818, Dinv33152, Dinv33224, Dinv33473, Dinv33793, Dinv34522, Dinv35084, Dinv35650, Dinv35850, Dinv36659, Dinv37375, Dinv37605, Dinv38325, Dinv38370, Dinv38517, Dinv38753, Dinv38907, Dinv39452, Dinv40024, Dinv40194, Dinv41626, Dinv43598, Dinv43769,
Dinv43848, Dinv44037, Dinv44426, Dinv44472

CK kinase superfamily (21):
Dinv42337, Dinv37984, Dinv04012, Dinv27917, Dinv41593, Dinv37013, Dinv22389, Dinv37894, Dinv13420, Dinv27062, Dinv23384, Dinv30444, Dinv30277, Dinv36785, Dinv14249, Dinv29848, Dinv13421, Dinv09748, Dinv36619, Dinv41643, Dinv34642

CAMK kinase superfamily (107):
Dinv22173, Dinv25142, Dinv32631, Dinv38749, Dinv13224, Dinv33789, Dinv11228, Dinv40757, Dinv29963, Dinv29352, Dinv39016, Dinv24163, Dinv20047, Dinv25322, Dinv14609, Dinv08852, Dinv11166, Dinv19388, Dinv44400, Dinv43232, Dinv28496, Dinv34247, Dinv42648, Dinv42052, Dinv40303,
Dinv06229, Dinv44608, Dinv12264, Dinv29228, Dinv22011, Dinv38653, Dinv40089, Dinv35372, Dinv23289, Dinv14178, Dinv38887, Dinv36158, Dinv04534, Dinv28882, Dinv32758, Dinv10660, Dinv33629, Dinv06460, Dinv04398, Dinv42120, Dinv29864, Dinv36253, Dinv42868, Dinv44884, Dinv30776,
Dinv39878, Dinv12305, Dinv11675, Dinv41867, Dinv41389, Dinv21529, Dinv20719, Dinv11887, Dinv44140, Dinv27048, Dinv21528, Dinv36513, Dinv10715, Dinv18063, Dinv23595, Dinv03386, Dinv13889, Dinv18014, Dinv03201, Dinv13702, Dinv23288, Dinv42130, Dinv16790, Dinv28719, Dinv25317,
Dinv11388, Dinv24009, Dinv30828, Dinv19905, Dinv41713, Dinv40980, Dinv19120, Dinv22260, Dinv34694, Dinv21467, Dinv44798, Dinv11898, Dinv07756, Dinv21297, Dinv22720, Dinv21827, Dinv24307, Dinv41277, Dinv29951, Dinv26605, Dinv41501, Dinv31888, Dinv10546, Dinv34211, Dinv34252,
Dinv15021, Dinv02047, Dinv12593, Dinv02131, Dinv39896, Dinv40695, Dinv25080

AGC kinase superfamily (42):
Dinv08038, Dinv15890, Dinv22391, Dinv31278, Dinv12450, Dinv29441, Dinv31657, Dinv42449, Dinv43617, Dinv33439, Dinv36791, Dinv44063, Dinv34641, Dinv28550, Dinv38209, Dinv34997, Dinv29849, Dinv41535, Dinv36555, Dinv23000, Dinv27214, Dinv06370, Dinv19286, Dinv27060, Dinv21233,
Dinv36063, Dinv21349, Dinv28823, Dinv16965, Dinv07151, Dinv36286, Dinv42579, Dinv07988, Dinv21862, Dinv34503, Dinv25733, Dinv19283, Dinv35956, Dinv10351, Dinv33692, Dinv40876, Dinv19569

Kinase (3):
Dinv27943, Dinv32393, Dinv23400

Kinase (1):
Dinv34783

MapMan bin: Protein modification > phosphorylation
Identifier: 18.4
Parent bin: Protein modification
Child terms with annotated genes: Protein modification > phosphorylation > TKL protein kinase superfamily (524); Protein modification > phosphorylation > protein kinase (CDC7) (2); Protein modification > phosphorylation > protein kinase (Haspin) (2); Protein modification > phosphorylation > bifunctional protein kinase and mRNA endoribonuclease (IRE) (2); Protein modification > phosphorylation > protein kinase (NAK) (4); Protein modification > phosphorylation > protein kinase (NEK) (9); Protein modification > phosphorylation > protein kinase (SCY1) (2); Protein modification > phosphorylation > protein kinase (TTK) (2); Protein modification > phosphorylation > protein kinase (ULK) (7); Protein modification > phosphorylation > protein kinase (VPS15) (4); Protein modification > phosphorylation > protein kinase (WEE) (1); Protein modification > phosphorylation > STE protein kinase superfamily (61); Protein modification > phosphorylation > protein kinase (TLK) (1); Protein modification > phosphorylation > atypical protein kinase (RIO) (3); Protein modification > phosphorylation > atypical protein kinase (ABC1) (17); Protein modification > phosphorylation > bifunctional cGMP-dependent protein kinase and phosphatase (PKG) (1); Protein modification > phosphorylation > protein tyrosine phosphatase (PTP) superfamily (10); Protein modification > phosphorylation > protein serine/threonine phosphatase superfamily (137); Protein modification > phosphorylation > protein aspartate phosphatase superfamily (20); Protein modification > phosphorylation > protein dual-specifity phosphatase families (11); Protein modification > phosphorylation > CMGC protein kinase superfamily (104); Protein modification > phosphorylation > CK protein kinase superfamily (21); Protein modification > phosphorylation > CAMK protein kinase superfamily (107); Protein modification > phosphorylation > AGC protein kinase superfamily (42); Protein modification > phosphorylation > protein kinase (Aurora) (3); Protein modification > phosphorylation > protein kinase (BUD32) (1)
